# Cfap90
Organism: Mus musculus (translated from human by orthology)
Evidence: text mining, prediction, high-throughput screens or automatic expansion of pathway diagrams; not curated as such by hand
Identifier: Q9DAR0
Protein name: Cilia- and flagella-associated protein 90

Text-mined or predicted regulation:
Transcription factors without a cited paper, each regulates transcription of Cfap90: Ctcf, Egr1, Tfap2c [PAZAR, DoRothEA confidence D]